Solute transport > carrier-mediated transport > APC superfamily > NCS-1 family > nucleobase cation transporter (PLUTO)
Zoysia japonica ssp. nagirizaki, MapMan bin assignment (PLAZA 5.0)

Identifier: 24.2.3.2.1
Parent bin: Solute transport > carrier-mediated transport > APC superfamily > NCS-1 family

Genes assigned to this bin (1):
- Zjn_sc00007.1.g09830.1.sm.mk
